Glycosylphosphatidylinositol-anchor biosynthesis in Phytomonospora endophytica

Class: Glycolipid biosynthesis. Proteins placed by automatic annotation (unreviewed entries).

Other members. Genes: HNR73_002553 (A0A841FQ66)
